GMP biosynthesis in Thiorhodococcus mannitoliphagus

Class: Purine metabolism. Proteins placed by automatic annotation (unreviewed entries).

Sub-pathway: GMP from XMP (L-Gln route)
Step 1 of 1: GMP synthase (glutamine-hydrolyzing) (EC 6.3.5.2). Genes: guaA (G3480_18840, A0A6P1DZZ4)
  XMP + L-glutamine + ATP + H2O = GMP + L-glutamate + AMP + diphosphate + 2 H(+) [RHEA:11680]
